# evm_27.TU.AmTr_v1.0_scaffold00006.141 targets (part 2 of 2)

Organism: Amborella trichopoda
Source: PlantRegMap
Method: promoter scan with the factor's binding motif, no further support

Genes with the motif in their promoter, continued:
evm_27.TU.AmTr_v1.0_scaffold00168.8, evm_27.TU.AmTr_v1.0_scaffold00006.133, evm_27.TU.AmTr_v1.0_scaffold00173.7, evm_27.TU.AmTr_v1.0_scaffold00003.420, evm_27.TU.AmTr_v1.0_scaffold00022.381, evm_27.TU.AmTr_v1.0_scaffold00058.99, evm_27.TU.AmTr_v1.0_scaffold00863.1, evm_27.TU.AmTr_v1.0_scaffold00203.1, evm_27.TU.AmTr_v1.0_scaffold00029.133, evm_27.TU.AmTr_v1.0_scaffold00119.119, evm_27.TU.AmTr_v1.0_scaffold00019.62, evm_27.TU.AmTr_v1.0_scaffold00044.46, evm_27.TU.AmTr_v1.0_scaffold00042.59, evm_27.TU.AmTr_v1.0_scaffold00086.110, evm_27.TU.AmTr_v1.0_scaffold00003.83, evm_27.TU.AmTr_v1.0_scaffold00083.28, evm_27.TU.AmTr_v1.0_scaffold00106.1, evm_27.TU.AmTr_v1.0_scaffold00056.99, evm_27.TU.AmTr_v1.0_scaffold00077.161, evm_27.TU.AmTr_v1.0_scaffold00012.333, evm_27.TU.AmTr_v1.0_scaffold00440.1, evm_27.TU.AmTr_v1.0_scaffold00162.3, evm_27.TU.AmTr_v1.0_scaffold00048.133, evm_27.TU.AmTr_v1.0_scaffold00057.206, evm_27.TU.AmTr_v1.0_scaffold00013.228,
evm_27.TU.AmTr_v1.0_scaffold00065.17, evm_27.TU.AmTr_v1.0_scaffold00092.4, evm_27.TU.AmTr_v1.0_scaffold00144.11, evm_27.TU.AmTr_v1.0_scaffold00059.193, evm_27.TU.AmTr_v1.0_scaffold00104.67, evm_27.TU.AmTr_v1.0_scaffold00077.126, evm_27.TU.AmTr_v1.0_scaffold00013.71, evm_27.TU.AmTr_v1.0_scaffold00003.438, evm_27.TU.AmTr_v1.0_scaffold00028.66, evm_27.TU.AmTr_v1.0_scaffold00083.54, evm_27.TU.AmTr_v1.0_scaffold00055.72, evm_27.TU.AmTr_v1.0_scaffold00054.67, evm_27.TU.AmTr_v1.0_scaffold00108.42, evm_27.TU.AmTr_v1.0_scaffold00010.17, evm_27.TU.AmTr_v1.0_scaffold00151.18, evm_27.TU.AmTr_v1.0_scaffold00137.16, evm_27.TU.AmTr_v1.0_scaffold00040.17, evm_27.TU.AmTr_v1.0_scaffold00117.63, evm_27.TU.AmTr_v1.0_scaffold00040.264, evm_27.TU.AmTr_v1.0_scaffold00019.366, evm_27.TU.AmTr_v1.0_scaffold00038.169, evm_27.TU.AmTr_v1.0_scaffold00108.15, evm_27.TU.AmTr_v1.0_scaffold00138.8, evm_27.TU.AmTr_v1.0_scaffold00170.29, evm_27.TU.AmTr_v1.0_scaffold00109.103,
evm_27.TU.AmTr_v1.0_scaffold00095.29, evm_27.TU.AmTr_v1.0_scaffold00020.97, evm_27.TU.AmTr_v1.0_scaffold00129.14, evm_27.TU.AmTr_v1.0_scaffold00037.110, evm_27.TU.AmTr_v1.0_scaffold00056.135, evm_27.TU.AmTr_v1.0_scaffold01433.1, evm_27.TU.AmTr_v1.0_scaffold00022.386, evm_27.TU.AmTr_v1.0_scaffold00017.264, evm_27.TU.AmTr_v1.0_scaffold00029.83, evm_27.TU.AmTr_v1.0_scaffold00111.115, evm_27.TU.AmTr_v1.0_scaffold00006.62, evm_27.TU.AmTr_v1.0_scaffold00092.55, evm_27.TU.AmTr_v1.0_scaffold00092.128, evm_27.TU.AmTr_v1.0_scaffold00057.182, evm_27.TU.AmTr_v1.0_scaffold00001.414, evm_27.TU.AmTr_v1.0_scaffold00031.91, evm_27.TU.AmTr_v1.0_scaffold00010.528, evm_27.TU.AmTr_v1.0_scaffold00025.381, evm_27.TU.AmTr_v1.0_scaffold00002.573, evm_27.TU.AmTr_v1.0_scaffold00041.100, evm_27.TU.AmTr_v1.0_scaffold00001.300, evm_27.TU.AmTr_v1.0_scaffold00147.3, evm_27.TU.AmTr_v1.0_scaffold00053.90, evm_27.TU.AmTr_v1.0_scaffold00203.15, evm_27.TU.AmTr_v1.0_scaffold02817.1,
evm_27.TU.AmTr_v1.0_scaffold00013.80, evm_27.TU.AmTr_v1.0_scaffold00025.218, evm_27.TU.AmTr_v1.0_scaffold00011.1, evm_27.TU.AmTr_v1.0_scaffold00181.31, evm_27.TU.AmTr_v1.0_scaffold00103.11, evm_27.TU.AmTr_v1.0_scaffold00045.298, evm_27.TU.AmTr_v1.0_scaffold00016.50, evm_27.TU.AmTr_v1.0_scaffold00035.40, evm_27.TU.AmTr_v1.0_scaffold00002.189, evm_27.TU.AmTr_v1.0_scaffold00010.540, evm_27.TU.AmTr_v1.0_scaffold00150.28, evm_27.TU.AmTr_v1.0_scaffold00032.211, evm_27.TU.AmTr_v1.0_scaffold00002.368, evm_27.TU.AmTr_v1.0_scaffold00016.56, evm_27.TU.AmTr_v1.0_scaffold00039.183, evm_27.TU.AmTr_v1.0_scaffold00011.94, evm_27.TU.AmTr_v1.0_scaffold00061.69, evm_27.TU.AmTr_v1.0_scaffold00002.160, evm_27.TU.AmTr_v1.0_scaffold00076.7, evm_27.TU.AmTr_v1.0_scaffold00065.157, evm_27.TU.AmTr_v1.0_scaffold00012.354, evm_27.TU.AmTr_v1.0_scaffold00009.231, evm_27.TU.AmTr_v1.0_scaffold01058.1, evm_27.TU.AmTr_v1.0_scaffold00004.263, evm_27.TU.AmTr_v1.0_scaffold00100.55,
evm_27.TU.AmTr_v1.0_scaffold00006.151, evm_27.TU.AmTr_v1.0_scaffold00001.532, evm_27.TU.AmTr_v1.0_scaffold00058.211, evm_27.TU.AmTr_v1.0_scaffold00077.170, evm_27.TU.AmTr_v1.0_scaffold00055.49, evm_27.TU.AmTr_v1.0_scaffold00021.215, evm_27.TU.AmTr_v1.0_scaffold00065.14, evm_27.TU.AmTr_v1.0_scaffold00111.76, evm_27.TU.AmTr_v1.0_scaffold00066.178, evm_27.TU.AmTr_v1.0_scaffold00004.265, evm_27.TU.AmTr_v1.0_scaffold00057.276, evm_27.TU.AmTr_v1.0_scaffold01590.1, evm_27.TU.AmTr_v1.0_scaffold00043.70, evm_27.TU.AmTr_v1.0_scaffold00007.385, evm_27.TU.AmTr_v1.0_scaffold00018.77, evm_27.TU.AmTr_v1.0_scaffold00129.50, evm_27.TU.AmTr_v1.0_scaffold00079.65, evm_27.TU.AmTr_v1.0_scaffold00029.130, evm_27.TU.AmTr_v1.0_scaffold00021.136, evm_27.TU.AmTr_v1.0_scaffold00004.37, evm_27.TU.AmTr_v1.0_scaffold00058.213, evm_27.TU.AmTr_v1.0_scaffold00022.24, evm_27.TU.AmTr_v1.0_scaffold00053.139, evm_27.TU.AmTr_v1.0_scaffold00085.110, evm_27.TU.AmTr_v1.0_scaffold00110.119,
evm_27.TU.AmTr_v1.0_scaffold00098.57, evm_27.TU.AmTr_v1.0_scaffold00056.183, evm_27.TU.AmTr_v1.0_scaffold00016.165, evm_27.TU.AmTr_v1.0_scaffold00040.28, evm_27.TU.AmTr_v1.0_scaffold00012.209, evm_27.TU.AmTr_v1.0_scaffold00149.78, evm_27.TU.AmTr_v1.0_scaffold00013.204, evm_27.TU.AmTr_v1.0_scaffold00073.48, evm_27.TU.AmTr_v1.0_scaffold00025.154, evm_27.TU.AmTr_v1.0_scaffold00056.68, evm_27.TU.AmTr_v1.0_scaffold00009.185, evm_27.TU.AmTr_v1.0_scaffold00019.3, evm_27.TU.AmTr_v1.0_scaffold00067.91, evm_27.TU.AmTr_v1.0_scaffold00068.186, evm_27.TU.AmTr_v1.0_scaffold00022.325, evm_27.TU.AmTr_v1.0_scaffold00086.96, evm_27.TU.AmTr_v1.0_scaffold00112.24, evm_27.TU.AmTr_v1.0_scaffold00002.539, evm_27.TU.AmTr_v1.0_scaffold00166.30, evm_27.TU.AmTr_v1.0_scaffold00017.20, evm_27.TU.AmTr_v1.0_scaffold00130.6, evm_27.TU.AmTr_v1.0_scaffold00079.117, evm_27.TU.AmTr_v1.0_scaffold00107.22, evm_27.TU.AmTr_v1.0_scaffold00062.166, evm_27.TU.AmTr_v1.0_scaffold00009.355,
evm_27.TU.AmTr_v1.0_scaffold00149.37, evm_27.TU.AmTr_v1.0_scaffold00064.105, evm_27.TU.AmTr_v1.0_scaffold00067.203, evm_27.TU.AmTr_v1.0_scaffold00034.136, evm_27.TU.AmTr_v1.0_scaffold00002.389, evm_27.TU.AmTr_v1.0_scaffold00025.360, evm_27.TU.AmTr_v1.0_scaffold00079.104, evm_27.TU.AmTr_v1.0_scaffold00061.88, evm_27.TU.AmTr_v1.0_scaffold00038.247, evm_27.TU.AmTr_v1.0_scaffold00046.62, evm_27.TU.AmTr_v1.0_scaffold00176.2, evm_27.TU.AmTr_v1.0_scaffold00100.3, evm_27.TU.AmTr_v1.0_scaffold00053.153, evm_27.TU.AmTr_v1.0_scaffold00039.221, evm_27.TU.AmTr_v1.0_scaffold00008.131, evm_27.TU.AmTr_v1.0_scaffold00014.21, evm_27.TU.AmTr_v1.0_scaffold00144.19, evm_27.TU.AmTr_v1.0_scaffold00089.80, evm_27.TU.AmTr_v1.0_scaffold00010.154, evm_27.TU.AmTr_v1.0_scaffold00002.213, evm_27.TU.AmTr_v1.0_scaffold00017.195, evm_27.TU.AmTr_v1.0_scaffold00074.97, evm_27.TU.AmTr_v1.0_scaffold01740.1, evm_27.TU.AmTr_v1.0_scaffold00058.140, evm_27.TU.AmTr_v1.0_scaffold00060.104,
evm_27.TU.AmTr_v1.0_scaffold00099.85, evm_27.TU.AmTr_v1.0_scaffold00073.53, evm_27.TU.AmTr_v1.0_scaffold00145.29, evm_27.TU.AmTr_v1.0_scaffold00001.90, evm_27.TU.AmTr_v1.0_scaffold00035.6, evm_27.TU.AmTr_v1.0_scaffold00043.48, evm_27.TU.AmTr_v1.0_scaffold00069.33, evm_27.TU.AmTr_v1.0_scaffold00015.49, evm_27.TU.AmTr_v1.0_scaffold00009.220, evm_27.TU.AmTr_v1.0_scaffold00086.52, evm_27.TU.AmTr_v1.0_scaffold00017.212, evm_27.TU.AmTr_v1.0_scaffold00007.72, evm_27.TU.AmTr_v1.0_scaffold00065.33, evm_27.TU.AmTr_v1.0_scaffold00003.75, evm_27.TU.AmTr_v1.0_scaffold00016.196, evm_27.TU.AmTr_v1.0_scaffold00064.67, evm_27.TU.AmTr_v1.0_scaffold00107.39, evm_27.TU.AmTr_v1.0_scaffold00011.3, evm_27.TU.AmTr_v1.0_scaffold00084.33, evm_27.TU.AmTr_v1.0_scaffold00105.12, evm_27.TU.AmTr_v1.0_scaffold00086.3, evm_27.TU.AmTr_v1.0_scaffold00006.206, evm_27.TU.AmTr_v1.0_scaffold00061.121, evm_27.TU.AmTr_v1.0_scaffold00145.24, evm_27.TU.AmTr_v1.0_scaffold00068.86,
evm_27.TU.AmTr_v1.0_scaffold00033.222, evm_27.TU.AmTr_v1.0_scaffold00049.29, evm_27.TU.AmTr_v1.0_scaffold00043.24, evm_27.TU.AmTr_v1.0_scaffold00012.320, evm_27.TU.AmTr_v1.0_scaffold00003.90, evm_27.TU.AmTr_v1.0_scaffold00039.174, evm_27.TU.AmTr_v1.0_scaffold00014.79, evm_27.TU.AmTr_v1.0_scaffold00169.16, evm_27.TU.AmTr_v1.0_scaffold00018.155, evm_27.TU.AmTr_v1.0_scaffold00067.164, evm_27.TU.AmTr_v1.0_scaffold00033.11, evm_27.TU.AmTr_v1.0_scaffold00062.147, evm_27.TU.AmTr_v1.0_scaffold00031.56, evm_27.TU.AmTr_v1.0_scaffold00033.231, evm_27.TU.AmTr_v1.0_scaffold00036.92, evm_27.TU.AmTr_v1.0_scaffold00026.113, evm_27.TU.AmTr_v1.0_scaffold00007.43, evm_27.TU.AmTr_v1.0_scaffold00002.643, evm_27.TU.AmTr_v1.0_scaffold00026.122, evm_27.TU.AmTr_v1.0_scaffold00059.237, evm_27.TU.AmTr_v1.0_scaffold00119.3, evm_27.TU.AmTr_v1.0_scaffold00038.20, evm_27.TU.AmTr_v1.0_scaffold00026.69, evm_27.TU.AmTr_v1.0_scaffold00040.174, evm_27.TU.AmTr_v1.0_scaffold00034.85,
evm_27.TU.AmTr_v1.0_scaffold00129.19, evm_27.TU.AmTr_v1.0_scaffold00061.173, evm_27.TU.AmTr_v1.0_scaffold02676.1, evm_27.TU.AmTr_v1.0_scaffold00083.12, evm_27.TU.AmTr_v1.0_scaffold00063.45, evm_27.TU.AmTr_v1.0_scaffold00068.104, evm_27.TU.AmTr_v1.0_scaffold00068.158, evm_27.TU.AmTr_v1.0_scaffold00059.243, evm_27.TU.AmTr_v1.0_scaffold00028.63, evm_27.TU.AmTr_v1.0_scaffold00077.200, evm_27.TU.AmTr_v1.0_scaffold00101.76, evm_27.TU.AmTr_v1.0_scaffold00019.79, evm_27.TU.AmTr_v1.0_scaffold00016.71, evm_27.TU.AmTr_v1.0_scaffold00023.51, evm_27.TU.AmTr_v1.0_scaffold00095.73, evm_27.TU.AmTr_v1.0_scaffold00059.96, evm_27.TU.AmTr_v1.0_scaffold00021.197, evm_27.TU.AmTr_v1.0_scaffold00016.167, evm_27.TU.AmTr_v1.0_scaffold00046.162, evm_27.TU.AmTr_v1.0_scaffold00213.5, evm_27.TU.AmTr_v1.0_scaffold00048.143, evm_27.TU.AmTr_v1.0_scaffold00044.172, evm_27.TU.AmTr_v1.0_scaffold00006.157, evm_27.TU.AmTr_v1.0_scaffold00071.56, evm_27.TU.AmTr_v1.0_scaffold00033.90,
evm_27.TU.AmTr_v1.0_scaffold05343.1, evm_27.TU.AmTr_v1.0_scaffold00084.41, evm_27.TU.AmTr_v1.0_scaffold00025.159, evm_27.TU.AmTr_v1.0_scaffold00036.160, evm_27.TU.AmTr_v1.0_scaffold00130.7, evm_27.TU.AmTr_v1.0_scaffold00002.120, evm_27.TU.AmTr_v1.0_scaffold00022.175, evm_27.TU.AmTr_v1.0_scaffold00021.157, evm_27.TU.AmTr_v1.0_scaffold00089.93, evm_27.TU.AmTr_v1.0_scaffold00028.11, evm_27.TU.AmTr_v1.0_scaffold00057.132, evm_27.TU.AmTr_v1.0_scaffold00003.338, evm_27.TU.AmTr_v1.0_scaffold00122.59, evm_27.TU.AmTr_v1.0_scaffold00056.18, evm_27.TU.AmTr_v1.0_scaffold00006.197, evm_27.TU.AmTr_v1.0_scaffold00061.212, evm_27.TU.AmTr_v1.0_scaffold00117.59, evm_27.TU.AmTr_v1.0_scaffold00028.28, evm_27.TU.AmTr_v1.0_scaffold00030.169, evm_27.TU.AmTr_v1.0_scaffold00058.162, evm_27.TU.AmTr_v1.0_scaffold00056.223, evm_27.TU.AmTr_v1.0_scaffold00056.112, evm_27.TU.AmTr_v1.0_scaffold00157.21, evm_27.TU.AmTr_v1.0_scaffold00142.7, evm_27.TU.AmTr_v1.0_scaffold00095.75,
evm_27.TU.AmTr_v1.0_scaffold00036.132, evm_27.TU.AmTr_v1.0_scaffold00026.116, evm_27.TU.AmTr_v1.0_scaffold00144.24, evm_27.TU.AmTr_v1.0_scaffold00146.22, evm_27.TU.AmTr_v1.0_scaffold00135.50, evm_27.TU.AmTr_v1.0_scaffold00001.551, evm_27.TU.AmTr_v1.0_scaffold00003.117, evm_27.TU.AmTr_v1.0_scaffold04411.1, evm_27.TU.AmTr_v1.0_scaffold00009.390, evm_27.TU.AmTr_v1.0_scaffold00092.69, evm_27.TU.AmTr_v1.0_scaffold00092.139, evm_27.TU.AmTr_v1.0_scaffold00097.44, evm_27.TU.AmTr_v1.0_scaffold00071.170, evm_27.TU.AmTr_v1.0_scaffold00025.273, evm_27.TU.AmTr_v1.0_scaffold00186.7, evm_27.TU.AmTr_v1.0_scaffold00007.235, evm_27.TU.AmTr_v1.0_scaffold00058.234, evm_27.TU.AmTr_v1.0_scaffold00070.133, evm_27.TU.AmTr_v1.0_scaffold00024.142, evm_27.TU.AmTr_v1.0_scaffold00001.62, evm_27.TU.AmTr_v1.0_scaffold00043.28, evm_27.TU.AmTr_v1.0_scaffold00058.179, evm_27.TU.AmTr_v1.0_scaffold00031.27, evm_27.TU.AmTr_v1.0_scaffold00124.13, evm_27.TU.AmTr_v1.0_scaffold00044.217,
evm_27.TU.AmTr_v1.0_scaffold00002.67, evm_27.TU.AmTr_v1.0_scaffold00010.263, evm_27.TU.AmTr_v1.0_scaffold00103.28, evm_27.TU.AmTr_v1.0_scaffold00097.4, evm_27.TU.AmTr_v1.0_scaffold00011.167, evm_27.TU.AmTr_v1.0_scaffold00065.177, evm_27.TU.AmTr_v1.0_scaffold00021.19, evm_27.TU.AmTr_v1.0_scaffold00077.179, evm_27.TU.AmTr_v1.0_scaffold00202.1, evm_27.TU.AmTr_v1.0_scaffold00002.82, evm_27.TU.AmTr_v1.0_scaffold00010.28, evm_27.TU.AmTr_v1.0_scaffold00013.166, evm_27.TU.AmTr_v1.0_scaffold00016.137, evm_27.TU.AmTr_v1.0_scaffold01692.1, evm_27.TU.AmTr_v1.0_scaffold00349.3, evm_27.TU.AmTr_v1.0_scaffold00643.1, evm_27.TU.AmTr_v1.0_scaffold00068.113, evm_27.TU.AmTr_v1.0_scaffold00120.3, evm_27.TU.AmTr_v1.0_scaffold00028.139, evm_27.TU.AmTr_v1.0_scaffold00011.15, evm_27.TU.AmTr_v1.0_scaffold00008.180, evm_27.TU.AmTr_v1.0_scaffold00004.70, evm_27.TU.AmTr_v1.0_scaffold00029.60, evm_27.TU.AmTr_v1.0_scaffold00009.41, evm_27.TU.AmTr_v1.0_scaffold00046.145,
evm_27.TU.AmTr_v1.0_scaffold00045.55, evm_27.TU.AmTr_v1.0_scaffold00019.390, evm_27.TU.AmTr_v1.0_scaffold00048.34, evm_27.TU.AmTr_v1.0_scaffold00002.262, evm_27.TU.AmTr_v1.0_scaffold00123.6, evm_27.TU.AmTr_v1.0_scaffold00082.17, evm_27.TU.AmTr_v1.0_scaffold00052.91, evm_27.TU.AmTr_v1.0_scaffold00010.427, evm_27.TU.AmTr_v1.0_scaffold00022.28, evm_27.TU.AmTr_v1.0_scaffold00041.206, evm_27.TU.AmTr_v1.0_scaffold00067.20, evm_27.TU.AmTr_v1.0_scaffold00033.13, evm_27.TU.AmTr_v1.0_scaffold00013.218, evm_27.TU.AmTr_v1.0_scaffold00169.38, evm_27.TU.AmTr_v1.0_scaffold00032.195, evm_27.TU.AmTr_v1.0_scaffold00032.205, evm_27.TU.AmTr_v1.0_scaffold00040.26, evm_27.TU.AmTr_v1.0_scaffold00056.231, evm_27.TU.AmTr_v1.0_scaffold00008.63, evm_27.TU.AmTr_v1.0_scaffold00023.196, evm_27.TU.AmTr_v1.0_scaffold00149.35, evm_27.TU.AmTr_v1.0_scaffold00026.84, evm_27.TU.AmTr_v1.0_scaffold00023.169, evm_27.TU.AmTr_v1.0_scaffold00040.158, evm_27.TU.AmTr_v1.0_scaffold00033.256,
evm_27.TU.AmTr_v1.0_scaffold00008.189, evm_27.TU.AmTr_v1.0_scaffold00005.32, evm_27.TU.AmTr_v1.0_scaffold00066.213, evm_27.TU.AmTr_v1.0_scaffold00148.45, evm_27.TU.AmTr_v1.0_scaffold00003.102, evm_27.TU.AmTr_v1.0_scaffold00029.385, evm_27.TU.AmTr_v1.0_scaffold00040.253, evm_27.TU.AmTr_v1.0_scaffold00019.108, evm_27.TU.AmTr_v1.0_scaffold00025.94, evm_27.TU.AmTr_v1.0_scaffold00109.26, evm_27.TU.AmTr_v1.0_scaffold00029.59, evm_27.TU.AmTr_v1.0_scaffold00056.85, evm_27.TU.AmTr_v1.0_scaffold00011.77, evm_27.TU.AmTr_v1.0_scaffold00053.36, evm_27.TU.AmTr_v1.0_scaffold00036.116, evm_27.TU.AmTr_v1.0_scaffold00068.81, evm_27.TU.AmTr_v1.0_scaffold00041.42, evm_27.TU.AmTr_v1.0_scaffold00064.62, evm_27.TU.AmTr_v1.0_scaffold00097.17, evm_27.TU.AmTr_v1.0_scaffold00026.115, evm_27.TU.AmTr_v1.0_scaffold00010.24, evm_27.TU.AmTr_v1.0_scaffold00095.56, evm_27.TU.AmTr_v1.0_scaffold00022.264, evm_27.TU.AmTr_v1.0_scaffold00078.145, evm_27.TU.AmTr_v1.0_scaffold00126.48,
evm_27.TU.AmTr_v1.0_scaffold00058.208, evm_27.TU.AmTr_v1.0_scaffold00112.30, evm_27.TU.AmTr_v1.0_scaffold00108.6, evm_27.TU.AmTr_v1.0_scaffold00032.116, evm_27.TU.AmTr_v1.0_scaffold05635.2, evm_27.TU.AmTr_v1.0_scaffold00055.37, evm_27.TU.AmTr_v1.0_scaffold00058.185, evm_27.TU.AmTr_v1.0_scaffold00039.229, evm_27.TU.AmTr_v1.0_scaffold00003.229, evm_27.TU.AmTr_v1.0_scaffold00019.70, evm_27.TU.AmTr_v1.0_scaffold00015.95, evm_27.TU.AmTr_v1.0_scaffold00041.256, evm_27.TU.AmTr_v1.0_scaffold00019.106, evm_27.TU.AmTr_v1.0_scaffold00002.551, evm_27.TU.AmTr_v1.0_scaffold00049.198, evm_27.TU.AmTr_v1.0_scaffold00058.225, evm_27.TU.AmTr_v1.0_scaffold00007.174, evm_27.TU.AmTr_v1.0_scaffold00103.50, evm_27.TU.AmTr_v1.0_scaffold00062.155, evm_27.TU.AmTr_v1.0_scaffold00149.41, evm_27.TU.AmTr_v1.0_scaffold00064.27, evm_27.TU.AmTr_v1.0_scaffold00066.137, evm_27.TU.AmTr_v1.0_scaffold00022.136, evm_27.TU.AmTr_v1.0_scaffold00109.13, evm_27.TU.AmTr_v1.0_scaffold00034.91,
evm_27.TU.AmTr_v1.0_scaffold00010.278, evm_27.TU.AmTr_v1.0_scaffold00096.86, evm_27.TU.AmTr_v1.0_scaffold00086.62, evm_27.TU.AmTr_v1.0_scaffold00029.87, evm_27.TU.AmTr_v1.0_scaffold00152.19, evm_27.TU.AmTr_v1.0_scaffold00025.188, evm_27.TU.AmTr_v1.0_scaffold00245.3, evm_27.TU.AmTr_v1.0_scaffold00067.217, evm_27.TU.AmTr_v1.0_scaffold00044.52, evm_27.TU.AmTr_v1.0_scaffold00001.272, evm_27.TU.AmTr_v1.0_scaffold00109.145, evm_27.TU.AmTr_v1.0_scaffold00013.162, evm_27.TU.AmTr_v1.0_scaffold00010.365, evm_27.TU.AmTr_v1.0_scaffold00392.1, evm_27.TU.AmTr_v1.0_scaffold00020.52, evm_27.TU.AmTr_v1.0_scaffold00119.104, evm_27.TU.AmTr_v1.0_scaffold00066.274, evm_27.TU.AmTr_v1.0_scaffold00186.17, evm_27.TU.AmTr_v1.0_scaffold00112.39, evm_27.TU.AmTr_v1.0_scaffold00012.128, evm_27.TU.AmTr_v1.0_scaffold00096.97, evm_27.TU.AmTr_v1.0_scaffold00050.65, evm_27.TU.AmTr_v1.0_scaffold00048.95, evm_27.TU.AmTr_v1.0_scaffold00095.20, evm_27.TU.AmTr_v1.0_scaffold00063.86,
evm_27.TU.AmTr_v1.0_scaffold00057.130, evm_27.TU.AmTr_v1.0_scaffold00066.44, evm_27.TU.AmTr_v1.0_scaffold00100.22, evm_27.TU.AmTr_v1.0_scaffold00061.248, evm_27.TU.AmTr_v1.0_scaffold00177.18, evm_27.TU.AmTr_v1.0_scaffold00033.270, evm_27.TU.AmTr_v1.0_scaffold00012.60, evm_27.TU.AmTr_v1.0_scaffold00109.90, evm_27.TU.AmTr_v1.0_scaffold00204.10, evm_27.TU.AmTr_v1.0_scaffold00126.3, evm_27.TU.AmTr_v1.0_scaffold00025.367, evm_27.TU.AmTr_v1.0_scaffold00021.137, evm_27.TU.AmTr_v1.0_scaffold00119.70, evm_27.TU.AmTr_v1.0_scaffold00052.80, evm_27.TU.AmTr_v1.0_scaffold00002.115, evm_27.TU.AmTr_v1.0_scaffold00026.21, evm_27.TU.AmTr_v1.0_scaffold00020.85, evm_27.TU.AmTr_v1.0_scaffold00046.1, evm_27.TU.AmTr_v1.0_scaffold00111.26, evm_27.TU.AmTr_v1.0_scaffold00022.146, evm_27.TU.AmTr_v1.0_scaffold00035.36, evm_27.TU.AmTr_v1.0_scaffold00071.57, evm_27.TU.AmTr_v1.0_scaffold00002.604, evm_27.TU.AmTr_v1.0_scaffold00019.459, evm_27.TU.AmTr_v1.0_scaffold00009.18,
evm_27.TU.AmTr_v1.0_scaffold00013.193, evm_27.TU.AmTr_v1.0_scaffold00092.57, evm_27.TU.AmTr_v1.0_scaffold00017.23, evm_27.TU.AmTr_v1.0_scaffold00066.244, evm_27.TU.AmTr_v1.0_scaffold00050.102, evm_27.TU.AmTr_v1.0_scaffold00032.53, evm_27.TU.AmTr_v1.0_scaffold00103.69, evm_27.TU.AmTr_v1.0_scaffold00030.92, evm_27.TU.AmTr_v1.0_scaffold00073.64, evm_27.TU.AmTr_v1.0_scaffold00040.201, evm_27.TU.AmTr_v1.0_scaffold00003.296, evm_27.TU.AmTr_v1.0_scaffold00007.321, evm_27.TU.AmTr_v1.0_scaffold00001.464, evm_27.TU.AmTr_v1.0_scaffold00057.44, evm_27.TU.AmTr_v1.0_scaffold00008.185, evm_27.TU.AmTr_v1.0_scaffold00082.18, evm_27.TU.AmTr_v1.0_scaffold00058.237, evm_27.TU.AmTr_v1.0_scaffold00136.27, evm_27.TU.AmTr_v1.0_scaffold00159.33, evm_27.TU.AmTr_v1.0_scaffold00046.153, evm_27.TU.AmTr_v1.0_scaffold00016.343, evm_27.TU.AmTr_v1.0_scaffold00030.98, evm_27.TU.AmTr_v1.0_scaffold00606.1, evm_27.TU.AmTr_v1.0_scaffold00023.248, evm_27.TU.AmTr_v1.0_scaffold00101.106,
evm_27.TU.AmTr_v1.0_scaffold00025.9, evm_27.TU.AmTr_v1.0_scaffold00032.153, evm_27.TU.AmTr_v1.0_scaffold01022.1, evm_27.TU.AmTr_v1.0_scaffold00029.39, evm_27.TU.AmTr_v1.0_scaffold00029.343, evm_27.TU.AmTr_v1.0_scaffold00105.31, evm_27.TU.AmTr_v1.0_scaffold00089.36, evm_27.TU.AmTr_v1.0_scaffold00128.2, evm_27.TU.AmTr_v1.0_scaffold00079.113, evm_27.TU.AmTr_v1.0_scaffold00149.10, evm_27.TU.AmTr_v1.0_scaffold00010.155, evm_27.TU.AmTr_v1.0_scaffold00099.21, evm_27.TU.AmTr_v1.0_scaffold00029.260, evm_27.TU.AmTr_v1.0_scaffold00099.65, evm_27.TU.AmTr_v1.0_scaffold02098.1, evm_27.TU.AmTr_v1.0_scaffold00008.171, evm_27.TU.AmTr_v1.0_scaffold00069.191, evm_27.TU.AmTr_v1.0_scaffold00011.16, evm_27.TU.AmTr_v1.0_scaffold00156.36, evm_27.TU.AmTr_v1.0_scaffold00127.23, evm_27.TU.AmTr_v1.0_scaffold00129.98, evm_27.TU.AmTr_v1.0_scaffold00010.441, evm_27.TU.AmTr_v1.0_scaffold00147.57, evm_27.TU.AmTr_v1.0_scaffold00070.24, evm_27.TU.AmTr_v1.0_scaffold00324.1,
evm_27.TU.AmTr_v1.0_scaffold00078.192, evm_27.TU.AmTr_v1.0_scaffold00025.125, evm_27.TU.AmTr_v1.0_scaffold00029.321, evm_27.TU.AmTr_v1.0_scaffold00006.109, evm_27.TU.AmTr_v1.0_scaffold00116.50, evm_27.TU.AmTr_v1.0_scaffold00173.8, evm_27.TU.AmTr_v1.0_scaffold00146.13, evm_27.TU.AmTr_v1.0_scaffold00072.138, evm_27.TU.AmTr_v1.0_scaffold00013.159, evm_27.TU.AmTr_v1.0_scaffold00103.55, evm_27.TU.AmTr_v1.0_scaffold00131.32, evm_27.TU.AmTr_v1.0_scaffold00039.212, evm_27.TU.AmTr_v1.0_scaffold00040.19, evm_27.TU.AmTr_v1.0_scaffold00057.90, evm_27.TU.AmTr_v1.0_scaffold00110.50, evm_27.TU.AmTr_v1.0_scaffold00088.47, evm_27.TU.AmTr_v1.0_scaffold01481.1, evm_27.TU.AmTr_v1.0_scaffold00012.267, evm_27.TU.AmTr_v1.0_scaffold00020.53, evm_27.TU.AmTr_v1.0_scaffold00106.57, evm_27.TU.AmTr_v1.0_scaffold05347.1, evm_27.TU.AmTr_v1.0_scaffold00092.129, evm_27.TU.AmTr_v1.0_scaffold00004.173, evm_27.TU.AmTr_v1.0_scaffold00111.101, evm_27.TU.AmTr_v1.0_scaffold00050.62,
evm_27.TU.AmTr_v1.0_scaffold00069.67, evm_27.TU.AmTr_v1.0_scaffold00046.30, evm_27.TU.AmTr_v1.0_scaffold00049.284, evm_27.TU.AmTr_v1.0_scaffold00010.55, evm_27.TU.AmTr_v1.0_scaffold00003.158, evm_27.TU.AmTr_v1.0_scaffold00116.28, evm_27.TU.AmTr_v1.0_scaffold00148.71, evm_27.TU.AmTr_v1.0_scaffold00096.15, evm_27.TU.AmTr_v1.0_scaffold00066.160, evm_27.TU.AmTr_v1.0_scaffold00005.202, evm_27.TU.AmTr_v1.0_scaffold00032.39, evm_27.TU.AmTr_v1.0_scaffold00012.341, evm_27.TU.AmTr_v1.0_scaffold00093.28, evm_27.TU.AmTr_v1.0_scaffold00007.317, evm_27.TU.AmTr_v1.0_scaffold00104.62, evm_27.TU.AmTr_v1.0_scaffold00019.398, evm_27.TU.AmTr_v1.0_scaffold00030.34, evm_27.TU.AmTr_v1.0_scaffold00055.5, evm_27.TU.AmTr_v1.0_scaffold00030.156, evm_27.TU.AmTr_v1.0_scaffold00177.12, evm_27.TU.AmTr_v1.0_scaffold00010.267, evm_27.TU.AmTr_v1.0_scaffold00440.2, evm_27.TU.AmTr_v1.0_scaffold00131.70, evm_27.TU.AmTr_v1.0_scaffold02313.1, evm_27.TU.AmTr_v1.0_scaffold00017.269,
evm_27.TU.AmTr_v1.0_scaffold00025.338, evm_27.TU.AmTr_v1.0_scaffold00001.231, evm_27.TU.AmTr_v1.0_scaffold00021.141, evm_27.TU.AmTr_v1.0_scaffold00002.311, evm_27.TU.AmTr_v1.0_scaffold00068.111, evm_27.TU.AmTr_v1.0_scaffold00041.239, evm_27.TU.AmTr_v1.0_scaffold00008.240, evm_27.TU.AmTr_v1.0_scaffold00099.32, evm_27.TU.AmTr_v1.0_scaffold00030.81, evm_27.TU.AmTr_v1.0_scaffold00084.47, evm_27.TU.AmTr_v1.0_scaffold00120.62, evm_27.TU.AmTr_v1.0_scaffold00048.78, evm_27.TU.AmTr_v1.0_scaffold00001.276, evm_27.TU.AmTr_v1.0_scaffold00036.176, evm_27.TU.AmTr_v1.0_scaffold00047.53, evm_27.TU.AmTr_v1.0_scaffold00113.19, evm_27.TU.AmTr_v1.0_scaffold00039.23, evm_27.TU.AmTr_v1.0_scaffold00114.39, evm_27.TU.AmTr_v1.0_scaffold00135.45, evm_27.TU.AmTr_v1.0_scaffold00210.6, evm_27.TU.AmTr_v1.0_scaffold00027.10, evm_27.TU.AmTr_v1.0_scaffold00069.207, evm_27.TU.AmTr_v1.0_scaffold00029.401, evm_27.TU.AmTr_v1.0_scaffold00016.299, evm_27.TU.AmTr_v1.0_scaffold00049.212,
evm_27.TU.AmTr_v1.0_scaffold00012.112
